MapMan bin: RNA biosynthesis > DNA-dependent RNA polymerase (Pol) complexes > Pol V catalytic components > subunit 1
Species: Brassica rapa
Database: MapMan bin assignment (PLAZA 5.0)
Identifier: 15.1.5.1
Parent bin: RNA biosynthesis > DNA-dependent RNA polymerase (Pol) complexes > Pol V catalytic components

Genes assigned to this bin (1):
- BraA03t11476Z
